Organism: Zea mays CML69
Source: MaizeGDB_E2P2_CML69 E2P2 pathway table (computationally predicted pathway/genome database)

Reaction steps:
1. dioxygen + (S)-reticuline => H+ + hydrogen peroxide + (S)-scoulerine (EC 1.21.3.3)
   enzyme: reticuline oxidase, encoded by Zm00020ab174180, Zm00020ab174190, Zm00020ab332500, Zm00020ab422180
2. H+ + dioxygen + NADPH + (S)-scoulerine => 2 H2O + NADP+ + S-cheilanthifoline (EC 1.14.21.2)
   no enzyme is linked to this step in the database
3. S-cheilanthifoline + dioxygen + NADPH + H+ => S-stylopine + 2 H2O + NADP+ (EC 1.14.21.1)
   no enzyme is linked to this step in the database
4. S-adenosyl-L-methionine + S-stylopine => (S)-cis-N-methylstylopine + S-adenosyl-L-homocysteine (EC 2.1.1)
   no enzyme is linked to this step in the database
5. (S)-cis-N-methylstylopine + dioxygen + NADPH => protopine + H2O + NADP+ (EC 1.14.13)
   no enzyme is linked to this step in the database
6. protopine + dioxygen + NADPH + H+ => 6-hydroxyprotopine + H2O + NADP+ (EC 1.14.13.55)
   no enzyme is linked to this step in the database
7. 6-hydroxyprotopine => dihydrosanguinarine (spontaneous)
8. H+ + dioxygen + dihydrosanguinarine => hydrogen peroxide + sanguinarine (EC 1.5.3.12)
   no enzyme is linked to this step in the database
9. sanguinarine + NAD(P)H => dihydrosanguinarine + NAD(P)+ (EC 1.3.1.107)
   enzyme: sanguinarine reductase, encoded by Zm00020ab019840, Zm00020ab106690
10. dihydrosanguinarine + dioxygen + NADPH + H+ => 10-hydroxydihydrosanguinarine + H2O + NADP+ (EC 1.14.13.56)
   no enzyme is linked to this step in the database
   follows step 7
11. S-adenosyl-L-methionine + 10-hydroxydihydrosanguinarine => H+ + S-adenosyl-L-homocysteine + dihydrochelirubine (EC 2.1.1.119)
   no enzyme is linked to this step in the database
12. H+ + dihydrochelirubine + dioxygen => chelirubine + hydrogen peroxide (EC 1.5.3.12)
   no enzyme is linked to this step in the database
13. chelirubine + NAD(P)H => dihydrochelirubine + NAD(P)+ (EC 1.3.1.107)
   no enzyme is linked to this step in the database
14. H+ + dioxygen + NADPH + dihydrochelirubine => H2O + NADP+ + 12-hydroxydihydrochelirubine (EC 1.14.13.57)
   no enzyme is linked to this step in the database
   follows step 11
15. S-adenosyl-L-methionine + 12-hydroxydihydrochelirubine => H+ + S-adenosyl-L-homocysteine + dihydromacarpine (EC 2.1.1.120)
   no enzyme is linked to this step in the database
16. H+ + dihydromacarpine + dioxygen => macarpine + hydrogen peroxide (EC 1.5.3.12)
   no enzyme is linked to this step in the database
17. (S)-scoulerine + NADPH + H+ + dioxygen => (S)-nandinine + NADP+ + 2 H2O (EC 1.14.21.12)
   no enzyme is linked to this step in the database
   follows step 1

Genes (6): Zm00020ab174180, Zm00020ab174190, Zm00020ab332500, Zm00020ab422180, Zm00020ab019840, Zm00020ab106690

Pathway name: sanguinarine and macarpine biosynthesis

Identifier: PWY-5287
Pathway class: Isoquinoline and Benzylisoquinoline Alkaloid Biosynthesis
Evidence in the reference record: computational

Summary (from the reference record of this pathway):
Sanguinarine and macarpine belong to a subgroup of benzylisoquinoline alkaloids known as benzophenanthridines that are derived from (S)-reticuline via (S)-scoulerine. While several benzylisoquinoline-producing species are known to accumulate sanginarine, the best-studied organisms include Eschscholzia californica (California poppy), Papaver somniferum (opium poppy) and Sanguinaria canadensis, or (bloodroot), due to the red pigmentation of the roots of this plant as a result of sanguinarine accumulation. In cell suspension cultures of these plants, sanguinarine biosynthesis is inducible with the addition of fungal elicitors. Many of the enzymes involved in the sanguinarine/macarpine biosynthesic pathway were identified and characterized using elicited plant cell cultures. The toxicity of sanguinarine and related alkaloids suggests that they are involved in plant defense against herbivores and microbes. Sanguinarine also exhibits anti-cancer, anti-inflammatory, and anti-microbial effects that are useful to humans. It has been widely used in toothpastes and mouth washes due to its anti-microbial activity.
